Hydrolases: acting on ether bonds (EC 3.3) in the metabolic network seed_Seed198094_1 of Bacillus anthracis

- Isochorismate pyruvate-hydrolase (rxn02177): isochorismate + H2O => (2S,3S)-2,3-dihydroxy-2,3-dihydrobenzoate + pyruvate [cytoplasm]. Genes: peg.4135 or peg.2725 or peg.1495 or peg.2181 or peg.288 or peg.3031. EC 3.3.2.1
